MapMan bin: N-metabolism > ammonia metabolism > glutamate synthase
Species: Physcomitrium patens
Database: MapMan bin assignment (MapMan 3, cosmoss V1.6)
Identifier: 12.2.1
Parent bin: N-metabolism > ammonia metabolism
Child terms with annotated genes: N-metabolism > ammonia metabolism > glutamate synthase > ferredoxin dependent (6); N-metabolism > ammonia metabolism > glutamate synthase > NADH dependent (6)

N-metabolism > ammonia metabolism > glutamate synthase > ferredoxin dependent (6):
- Pp1s93_131V6.1
- Pp1s42_255V6.1
- Pp1s81_196V6.1
- Pp1s212_44V6.1
- Pp1s58_117V6.1
- Pp1s79_140V6.1

N-metabolism > ammonia metabolism > glutamate synthase > NADH dependent (6):
Pp1s93_131V6.1, Pp1s79_140V6.1, Pp1s58_117V6.1, Pp1s212_44V6.1, Pp1s81_196V6.1, Pp1s42_255V6.1
